Oxidative phosphorylation in Cytauxzoon sp.

Class: Energy metabolism. Proteins placed by automatic annotation (unreviewed entries).

Member: cytochrome-c oxidase (EC 7.1.1.9). Genes: COI (A0A899ADJ7)
  4 Fe(II)-[cytochrome c] + O2 + 8 H(+)(in) = 4 Fe(III)-[cytochrome c] + 2 H2O + 4 H(+)(out) [RHEA:11436]
